Glycosylphosphatidylinositol(GPI)-anchor biosynthesis in Cryptococcus neoformans var. neoformans serotype D (strain B-3501A)
Subsystem of Path2Models BMID000000141997, a genome-scale metabolic model of Cryptococcus neoformans var. neoformans serotype D (strain B-3501A). It holds 7 reactions and 12 genes.
The model assigns no subsystems; reactions are grouped by the KEGG pathway of their KEGG reaction, so a group may be only a fragment of its pathway. Arrows are two-way because the pipeline did not curate directions.

1. R05916_c, EC 2.4.1.198
   UDP + MNXM9315 ⇌ UDP-N-acetyl-alpha-D-glucosamine(2-) + a 1-phosphatidyl-1D-myo-inositol  (intracellular)
   Genes: CNBJ3350 or CNBL0750 or CNBD1370 or CNBL2210 or CNBD4030

2. MNXR16366_i, EC 3.5.1.89
   H2O + MNXM9315 ⇌ acetate + MNXM7902  (intracellular)
   Genes: CNBC6650

3. R05918_c, EC 2.3.-.-
   CoA + MNXM9282 ⇌ MNXM7902 + palmitoyl-CoA  (intracellular)
   Genes: CNBH3110

4. R05919_c
   Dolichyl phosphate + MNXM9293 ⇌ Dolichyl phosphate D-mannose + MNXM9282  (intracellular)
   Genes: CNBB2250

5. R05922_c, EC 2.4.1.-
   Dolichyl phosphate D-mannose + MNXM9301 ⇌ MNXM7903 + Dolichyl phosphate  (intracellular)
   Genes: CNBC2120

6. MNXR60657_i
   sn-glycero-3-phosphoethanolamine zwitterion + MNXM7903 ⇌ MNXM13348 + 1,2-diacyl-sn-glycerol  (intracellular)
   Genes: CNBE1900 or CNBL2620

7. MNXR36237_i, EC 2.4.1.-
   Dolichyl phosphate + MNXM9301 ⇌ Dolichyl phosphate D-mannose + MNXM9300  (intracellular)
   Genes: CNBC2320

Genes: CNBJ3350, CNBL0750, CNBD1370, CNBL2210, CNBD4030, CNBB2250, CNBE1900, CNBL2620, CNBC6650, CNBC2120, CNBH3110, CNBC2320